Porphyrin metabolism - Theobroma cacao (cacao)
KEGG pathway tcc00860
Organism: Theobroma cacao (cacao) (Eukaryotes > Plants > Eudicots > Mallow family)
Derived from the reference map by orthology, which does not show that the pathway is active here.
Class: Metabolism > Metabolism of cofactors and vitamins

Porphyrins are a group of chemical compounds with the backbone ring structure consisting of four linked pyrrole units. Metal complexes of porphyrins, as well as those of corrinoids with the one-carbon shorter ring structure, play important biological roles. They include iron-containing heme, magnesium-containing chlorophyll, nickel-containing coenzyme F430 and cobalt-containing cobamide (such as vitamin B12 coenzyme) as shown in this map.

Heme biosynthesis, plants and bacteria, glutamate => heme (module M00121, complete in this genome):
Step 1: L-Glutamate => L-Glutamyl-tRNA(Glu). tRNA(Glu) + L-Glutamate + ATP <=> L-Glutamyl-tRNA(Glu) + Diphosphate + AMP (R05578, EC 6.1.1.17). Catalysed by glutamyl-tRNA synthetase: 18600655, ERS (18608387).
Step 2: L-Glutamyl-tRNA(Glu) => (S)-4-Amino-5-oxopentanoate. L-Glutamyl-tRNA(Glu) + NADPH + H+ <=> (S)-4-Amino-5-oxopentanoate + tRNA(Glu) + NADP+ (R04109, EC 1.2.1.70). Catalysed by glutamyl-tRNA reductase: 18591872.
Step 3: (S)-4-Amino-5-oxopentanoate => 5-Aminolevulinate. 5-Aminolevulinate <=> (S)-4-Amino-5-oxopentanoate (R02272, EC 5.4.3.8). Catalysed by glutamate-1-semialdehyde 2,1-aminomutase: 18605158.
Step 4: 5-Aminolevulinate => Porphobilinogen. 2 5-Aminolevulinate <=> Porphobilinogen + 2 H2O (R00036, EC 4.2.1.24). Catalysed by porphobilinogen synthase: 18592358.
Step 5: Porphobilinogen => Hydroxymethylbilane. 4 Porphobilinogen + H2O <=> Hydroxymethylbilane + 4 Ammonia (R00084, EC 2.5.1.61). Catalysed by hydroxymethylbilane synthase: HEMC (18608493).
Step 6: Hydroxymethylbilane => Uroporphyrinogen III. Hydroxymethylbilane <=> Uroporphyrinogen III + H2O (R03165, EC 4.2.1.75). Catalysed by uroporphyrinogen-III synthase: HEMD (18591255).
Step 7: Uroporphyrinogen III => Coproporphyrinogen III. Uroporphyrinogen III <=> Coproporphyrinogen III + 4 CO2 (R03197, EC 4.1.1.37). Catalysed by uroporphyrinogen decarboxylase: HEME2 (18587413), HEME1 (18594181).
Step 8: Coproporphyrinogen III => Protoporphyrinogen IX. Coproporphyrinogen III + Oxygen <=> Protoporphyrinogen IX + 2 CO2 + 2 H2O (R03220, EC 1.3.3.3). Catalysed by coproporphyrinogen III oxidase: LIN2 (18612293).
Step 9: Protoporphyrinogen IX => Protoporphyrin. Protoporphyrinogen IX + 3 Oxygen <=> Protoporphyrin + 3 Hydrogen peroxide (R03222, EC 1.3.3.4). Catalysed by protoporphyrinogen/coproporphyrinogen III oxidase: HEMG2 (18600958), 18613819.
Step 10: Protoporphyrin => Heme. Protoporphyrin + Fe2+ <=> Heme + 2 H+ (R00310, EC 4.98.1.1). Catalysed by protoporphyrin/coproporphyrin ferrochelatase: 18588040, 18612914.

Heme biosynthesis, bacteria, glutamyl-tRNA => coproporphyrin III => heme (module M00926, partly present):
Step 1: L-Glutamyl-tRNA(Glu) => (S)-4-Amino-5-oxopentanoate. Reaction R04109 (18591872), as in step 2 of module M00121.
Step 2: (S)-4-Amino-5-oxopentanoate => 5-Aminolevulinate. Reaction R02272 (18605158), as in step 3 of module M00121.
Step 3: 5-Aminolevulinate => Porphobilinogen. Reaction R00036 (18592358), as in step 4 of module M00121.
Step 4: Porphobilinogen => Hydroxymethylbilane. Reaction R00084 (HEMC), as in step 5 of module M00121.
Step 5: Hydroxymethylbilane => Uroporphyrinogen III. Reaction R03165 (HEMD), as in step 6 of module M00121.
Step 6: Uroporphyrinogen III => Coproporphyrinogen III. Reaction R03197 (HEME2, HEME1), as in step 7 of module M00121.
Step 7: Coproporphyrinogen III => Coproporphyrin III. Coproporphyrinogen III + 3 Oxygen <=> Coproporphyrin III + 3 Hydrogen peroxide (R04178, EC 1.3.3.15). Catalysed by protoporphyrinogen/coproporphyrinogen III oxidase: HEMG2, 18613819.
Step 8: Coproporphyrin III => Fe-coproporphyrin III. Fe-coproporphyrin III + 2 H+ <=> Coproporphyrin III + Fe2+ (R11329, EC 4.99.1.9). Catalysed by protoporphyrin/coproporphyrin ferrochelatase: 18588040, 18612914.
Step 9: Fe-coproporphyrin III => Heme. Reaction R11522. No gene is listed for this step.

Siroheme biosynthesis, glutamyl-tRNA => siroheme (module M00846, partly present):
Step 1: L-Glutamyl-tRNA(Glu) => (S)-4-Amino-5-oxopentanoate. Reaction R04109 (18591872), as in step 2 of module M00121.
Step 2: (S)-4-Amino-5-oxopentanoate => 5-Aminolevulinate. Reaction R02272 (18605158), as in step 3 of module M00121.
Step 3: 5-Aminolevulinate => Porphobilinogen. Reaction R00036 (18592358), as in step 4 of module M00121.
Step 4: Porphobilinogen => Hydroxymethylbilane. Reaction R00084 (HEMC), as in step 5 of module M00121.
Step 5: Hydroxymethylbilane => Uroporphyrinogen III. Reaction R03165 (HEMD), as in step 6 of module M00121.
Step 6: Uroporphyrinogen III => Precorrin 2. 2 S-Adenosyl-L-methionine + Uroporphyrinogen III <=> 2 S-Adenosyl-L-homocysteine + Precorrin 2 (R03194, EC 2.1.1.107). Catalysed by uroporphyrin-III C-methyltransferase: UPM1 (18614672).
Step 7: Precorrin 2 => Sirohydrochlorin. Reaction R03947. No gene is listed for this step.
Step 8: Sirohydrochlorin => Siroheme. Siroheme + 2 H+ <=> Fe2+ + Sirohydrochlorin (R02864, EC 4.99.1.4). Catalysed by sirohydrochlorin ferrochelatase: SIRB (18600811).

Further reactions:
- Uroporphyrinogen I => Coproporphyrinogen I. Uroporphyrinogen I <=> Coproporphyrinogen I + 4 CO2 (R04972, EC 4.1.1.37). Catalysed by uroporphyrinogen decarboxylase: HEME2, HEME1.
- Protoporphyrin => Magnesium protoporphyrin. ATP + Protoporphyrin + Magnesium cation + H2O <=> ADP + Orthophosphate + Magnesium protoporphyrin + 2 H+ (R03877, EC 6.6.1.1). Catalysed by magnesium chelatase subunit H: GUN5 (18598928); magnesium chelatase subunit D: ALB1 (18589912); magnesium chelatase subunit I: CHLI1 (18596739).
- Magnesium protoporphyrin => Magnesium protoporphyrin monomethyl ester. S-Adenosyl-L-methionine + Magnesium protoporphyrin <=> S-Adenosyl-L-homocysteine + Magnesium protoporphyrin monomethyl ester (R04237, EC 2.1.1.11). Catalysed by magnesium-protoporphyrin O-methyltransferase: CHLM (18605199).
- Magnesium protoporphyrin monomethyl ester => 13(1)-Hydroxy-magnesium-protoporphyrin IX 13-monomethyl ester. Magnesium protoporphyrin monomethyl ester + NADPH + H+ + Oxygen <=> 13(1)-Hydroxy-magnesium-protoporphyrin IX 13-monomethyl ester + NADP+ + H2O (R06265, EC 1.14.13.81). Catalysed by magnesium-protoporphyrin IX monomethyl ester (oxidative) cyclase: CRD1 (18598690).
- 13(1)-Hydroxy-magnesium-protoporphyrin IX 13-monomethyl ester => 13(1)-Oxo-magnesium-protoporphyrin IX 13-monomethyl ester. 13(1)-Hydroxy-magnesium-protoporphyrin IX 13-monomethyl ester + NADPH + H+ + Oxygen <=> 13(1)-Oxo-magnesium-protoporphyrin IX 13-monomethyl ester + NADP+ + 2 H2O (R06266, EC 1.14.13.81). Catalysed by magnesium-protoporphyrin IX monomethyl ester (oxidative) cyclase: CRD1.
- 13(1)-Oxo-magnesium-protoporphyrin IX 13-monomethyl ester => Divinylprotochlorophyllide. 13(1)-Oxo-magnesium-protoporphyrin IX 13-monomethyl ester + NADPH + H+ + Oxygen <=> Divinylprotochlorophyllide + NADP+ + 2 H2O (R06267, EC 1.14.13.81). Catalysed by magnesium-protoporphyrin IX monomethyl ester (oxidative) cyclase: CRD1.
- Protochlorophyllide => Chlorophyllide. Chlorophyllide + NADP+ <=> Protochlorophyllide + NADPH + H+ (R03845, EC 1.3.1.33). Catalysed by protochlorophyllide reductase: 18593874, 18608682.
- Chlorophyllide => Chlorophyll a. Chlorophyllide + Phytyl diphosphate <=> Chlorophyll a + Diphosphate (R06284, EC 2.5.1.62). Catalysed by chlorophyll/bacteriochlorophyll a synthase: G4 (18597511).
- Chlorophyll a => Chlorophyllide. Chlorophyll a + H2O <=> Chlorophyllide + Phytol (R05618, EC 3.1.1.14). Catalysed by chlorophyllase: CLH2 (18603049).
- Chlorophyllide => 7(1)-Hydroxychlorophyllide a. Chlorophyllide + Oxygen + NADPH + H+ <=> 7(1)-Hydroxychlorophyllide a + H2O + NADP+ (R08203, EC 1.14.13.122). Catalysed by chlorophyllide a oxygenase: CH1 (18592342).
- 7(1)-Hydroxychlorophyllide a => Chlorophyllide b. 7(1)-Hydroxychlorophyllide a + Oxygen + NADPH + H+ <=> Chlorophyllide b + 2 H2O + NADP+ (R08204, EC 1.14.13.122). Catalysed by chlorophyllide a oxygenase: CH1.
- Chlorophyllide b => 7(1)-Hydroxychlorophyllide a. 7(1)-Hydroxychlorophyllide a + NAD+ <=> Chlorophyllide b + NADH + H+ (R08914, EC 1.1.1.294). Catalysed by chlorophyll(ide) b reductase: NOL (18586936), NYC1 (18588595).
- Chlorophyllide => Pheophorbide a. Chlorophyllide + 2 H+ <=> Pheophorbide a + Magnesium cation (R09033, EC 4.99.1.10). Catalysed by magnesium dechelatase: LOC18592454 (18592454), LOC18606423 (18606423).
- Pheophorbide a => Red chlorophyll catabolite. Pheophorbide a + 2 Reduced ferredoxin + 2 H+ + Oxygen <=> Red chlorophyll catabolite + 2 Oxidized ferredoxin (R08921, EC 1.14.15.17). Catalysed by pheophorbide a oxygenase: ACD1 (18590461).
- Red chlorophyll catabolite => Primary fluorescent chlorophyll catabolite. Primary fluorescent chlorophyll catabolite + 2 Oxidized ferredoxin <=> Red chlorophyll catabolite + 2 Reduced ferredoxin + 2 H+ (R09032, EC 1.3.7.12). Catalysed by red chlorophyll catabolite reductase: 18611120.
- Bacteriochlorophyllide b => Geranylgeranyl bacteriochlorophyllide b. Bacteriochlorophyllide b + Geranylgeranyl diphosphate <=> Geranylgeranyl bacteriochlorophyllide b + Diphosphate (R11517, EC 2.5.1.133). Catalysed by chlorophyll/bacteriochlorophyll a synthase: G4.
- Geranylgeranyl bacteriochlorophyllide b => Bacteriochlorophyll b. Geranylgeranyl bacteriochlorophyllide b + 3 NADPH + 3 H+ <=> Bacteriochlorophyll b + 3 NADP+ (R11518, EC 1.3.1.111). Catalysed by geranylgeranyl diphosphate/geranylgeranyl-bacteriochlorophyllide a reductase: 18590126, 18604703.
- Bacteriochlorophyllide a => Geranylgeranyl bacteriochlorophyllide a. Geranylgeranyl diphosphate + Bacteriochlorophyllide a <=> Geranylgeranyl bacteriochlorophyllide a + Diphosphate (R11514, EC 2.5.1.133). Catalysed by chlorophyll/bacteriochlorophyll a synthase: G4.
- Geranylgeranyl bacteriochlorophyllide a => Bacteriochlorophyll a. Bacteriochlorophyll a + 3 NADP+ <=> Geranylgeranyl bacteriochlorophyllide a + 3 NADPH + 3 H+ (R11226, EC 1.3.1.111). Catalysed by geranylgeranyl diphosphate/geranylgeranyl-bacteriochlorophyllide a reductase: 18590126, 18604703.
- Chlorophyllide b => 7(1)-Hydroxychlorophyllide a. 7(1)-Hydroxychlorophyllide a + NADP+ <=> Chlorophyllide b + NADPH + H+ (R08915, EC 1.1.1.294). Catalysed by chlorophyll(ide) b reductase: NOL, NYC1.
- Chlorophyllide b => Chlorophyll b. Chlorophyllide b + Phytyl diphosphate <=> Chlorophyll b + Diphosphate (R09067, EC 2.5.1.62). Catalysed by chlorophyll/bacteriochlorophyll a synthase: G4.
- Chlorophyll b => Chlorophyllide b. Chlorophyll b + H2O <=> Chlorophyllide b + Phytol (R09068, EC 3.1.1.14). Catalysed by chlorophyllase: CLH2.
- Chlorophyll b => 7(1)-Hydroxychlorophyll a. 7(1)-Hydroxychlorophyll a + NAD+ <=> Chlorophyll b + NADH + H+ (R09069, EC 1.1.1.294). Catalysed by chlorophyll(ide) b reductase: NOL, NYC1.
- 7(1)-Hydroxychlorophyll a => Chlorophyll a. 7(1)-Hydroxychlorophyll a + 2 Reduced ferredoxin + 2 H+ <=> Chlorophyll a + 2 Oxidized ferredoxin + H2O (R09071, EC 1.17.7.2). Catalysed by 7-hydroxymethyl chlorophyll a reductase: HCAR (18602858).
- Chlorophyll a => Pheophytin a. Chlorophyll a + 2 H+ <=> Pheophytin a + Magnesium cation (R08584, EC 4.99.1.10). Catalysed by magnesium dechelatase: LOC18592454, LOC18606423.
- Chlorophyll b => 7(1)-Hydroxychlorophyll a. 7(1)-Hydroxychlorophyll a + NADP+ <=> Chlorophyll b + NADPH + H+ (R09070, EC 1.1.1.294). Catalysed by chlorophyll(ide) b reductase: NOL, NYC1.
- Divinylprotochlorophyllide => Divinyl chlorophyllide a. Divinyl chlorophyllide a + NADP+ <=> Divinylprotochlorophyllide + NADPH + H+ (R06286, EC 1.3.1.33). Catalysed by protochlorophyllide reductase: 18593874, 18608682.
- Divinyl chlorophyllide a => Chlorophyllide. Divinyl chlorophyllide a + NADPH + H+ <=> Chlorophyllide + NADP+ (R06272, EC 1.3.1.75). Catalysed by divinyl chlorophyllide a 8-vinyl-reductase: PCB2 (18603440).
- Divinylprotochlorophyllide => Protochlorophyllide. Divinylprotochlorophyllide + NADPH + H+ <=> Protochlorophyllide + NADP+ (R06896, EC 1.3.1.75). Catalysed by divinyl chlorophyllide a 8-vinyl-reductase: PCB2.
- Fe2+ => Fe3+. Oxygen + 4 Fe2+ + 4 H+ <=> 4 Fe3+ + 2 H2O (R00078, EC 1.16.3.1). Catalysed by ferritin heavy chain: FER4 (18585802), 18591013, FER1 (18597467); frataxin: FH (18608575).
- Biliverdin => (3Z)-Phytochromobilin. (3Z)-Phytochromobilin + 2 Oxidized ferredoxin <=> Biliverdin + 2 Reduced ferredoxin (R03678, EC 1.3.7.4). Catalysed by phytochromobilin:ferredoxin oxidoreductase: HY2 (18589938).
- Heme => Heme O. Heme + H2O + trans,trans-Farnesyl diphosphate <=> Heme O + Diphosphate (R07411, EC 2.5.1.141). Catalysed by heme o synthase: COX10 (18602834).
- Heme O => Heme A. Heme O + H2O + 2 Acceptor <=> Heme A + 2 Reduced acceptor (R07412, EC 1.17.99.9). Catalysed by heme a synthase: COX15 (18593191).
- Heme => Biliverdin + Fe2+. Heme + 6 Reduced ferredoxin + 3 Oxygen + 6 H+ <=> Biliverdin + Fe2+ + CO + 6 Oxidized ferredoxin + 3 H2O (R11579, EC 1.14.15.20). Catalysed by heme oxygenase (biliverdin-producing, ferredoxin): TED4 (18588759).

Compounds on the reference map, across all species:
L-Glutamate; Heme; Glycine; L-Threonine; Cobamide coenzyme; 5-Aminolevulinate; Bilirubin; Biliverdin; Cytochrome c; Cob(II)alamin; Siroheme; Cob(I)alamin; Porphobilinogen; Aquacob(III)alamin; Hydroxymethylbilane; Uroporphyrinogen III; Protoporphyrinogen IX; Hemoglobin; Chlorophyllide; Protoporphyrin; Precorrin 2; Uroporphyrin III; 4,5-Dioxopentanoate; Cyanocobalamin; Protochlorophyllide; L-Glutamyl-tRNA(Glu); Transferrin[Fe(II)]2; Dimethylbenzimidazole; Transferrin[Fe(III)]2; (R)-1-Aminopropan-2-ol; Coproporphyrinogen III; Aminoimidazole ribotide; Magnesium protoporphyrin; (S)-4-Amino-5-oxopentanoate; D-1-Aminopropan-2-ol O-phosphate; Magnesium protoporphyrin monomethyl ester; N1-(5-Phospho-alpha-D-ribosyl)-5,6-dimethylbenzimidazole; Chlorophyll a; Chlorophyll b; Uroporphyrinogen I; Uroporphyrin I; Coproporphyrinogen I; Coproporphyrin I; Coproporphyrin III; Precorrin 3A; Cobyrinate; Cobinamide; alpha-Ribazole; Coenzyme F430; Sirohydrochlorin; Apoferritin; Apotransferrin; Oxyhemoglobin; Myoglobin; Cytochrome a; Catalase; Peroxidase; (3Z)-Phycocyanobilin; Bilirubin beta-diglucuronide; L-Urobilinogen; I-Urobilinogen; D-Urobilinogen; L-Urobilin; Urobilin; D-Urobilin; Pheophytin a; Bacteriopheophytin; (3Z)-Phycoerythrobilin; (3Z)-Phytochromobilin; Precorrin 6Y; Precorrin 6X; Hydrogenobyrinate; Precorrin 3B; Precorrin 4; Precorrin 8X; Precorrin 5; Hydrogenobyrinate a,c diamide; Cob(II)yrinate a,c diamide; Cob(I)yrinate a,c diamide; Adenosyl cobyrinate a,c diamide; Adenosyl cobyrinate hexaamide; Adenosyl cobinamide; Adenosyl cobinamide phosphate; Adenosine-GDP-cobinamide; Bacteriochlorophyll a; Bacteriochlorophyll b; Cobalt-sirohydrochlorin; Cobalt-precorrin 4; Cobalt-precorrin 6; Cobalt-dihydro-precorrin 6; Cobalt-precorrin 8; 15,16-Dihydrobiliverdin; 13(1)-Hydroxy-magnesium-protoporphyrin IX 13-monomethyl ester; 13(1)-Oxo-magnesium-protoporphyrin IX 13-monomethyl ester; Divinylprotochlorophyllide; Divinyl chlorophyllide a; Divinylchlorophyll a; Zn-Bacteriochlorophyll a; L-Threonine O-3-phosphate; Fe2+; Fe3+; Heme A; Heme O; Cobalt-precorrin 5A; Cobalt-precorrin 5B; Cobalt-precorrin 7; 7(1)-Hydroxychlorophyllide a; Chlorophyllide b; Cobalt-factor III; Pheophorbide a; Red chlorophyll catabolite; Pyropheophorbide a; Primary fluorescent chlorophyll catabolite; 7(1)-Hydroxychlorophyll a; 3-Vinylbacteriochlorophyllide a; 3-Hydroxyethylbacteriochlorophyllide a; 3-Hydroxyethylchlorophyllide a; Bacteriochlorophyllide a; Bacteriochlorophyllide b; 8-Ethyl-12-methyl-3-vinylbacteriochlorophyllide d; Bacteriochlorophyllide d; Bacteriochlorophyllide c; Bacteriochlorophyll d; Bacteriochlorophyll c; Ferritin; 5-Oxo-delta-bilirubin; Geranylgeranyl bacteriochlorophyllide a; Fe-coproporphyrin III; 8,12-Diethyl-3-vinylbacteriochlorophyllide d; 12-Ethyl-8-propyl-3-vinylbacteriochlorophyllide d; 12-Ethyl-8-isobutyl-3-vinylbacteriochlorophyllide d; 8-Ethyl-12-methylbacteriochlorophyllide d; 8,12-Diethylbacteriochlorophyllide d; 12-Ethyl-8-propylbacteriochlorophyllide d; 12-Ethyl-8-isobutylbacteriochlorophyllide d; Geranylgeranyl bacteriochlorophyllide b; Nickel-sirohydrochlorin; Nickel-sirohydrochlorin a,c-diamide; 15,17(3)-Seco-F430-17(3)-acid; Bacteriochlorophyllide e; Biliverdin-IX-delta; Biliverdin-IX-beta; 5-Hydroxybenzimidazole; 12,18-Didecarboxysiroheme; Dihydro-heme d1; Heme d1; 5-Methoxybenzimidazole; 5-Methoxy-6-methylbenzimidazole

Modules complete in this genome:
- Heme biosynthesis, plants and bacteria, glutamate => heme (M00121)

Related pathways:
- Purine metabolism; Alanine, aspartate and glutamate metabolism; Glycine, serine and threonine metabolism; Riboflavin metabolism
